AMP biosynthesis via de novo pathway in Paenibacillus larvae subsp. larvae DSM 25430

Class: Purine metabolism. Proteins placed by automatic annotation (unreviewed entries).

Sub-pathway: AMP from IMP
Step 1 of 2: adenylosuccinate synthase (EC 6.3.4.4). Genes: purA (ERIC2_c01490, V9W309)
  IMP + L-aspartate + GTP = N(6)-(1,2-dicarboxyethyl)-AMP + GDP + phosphate + 2 H(+) [RHEA:15753]
Step 2 of 2: adenylosuccinate lyase (EC 4.3.2.2). Genes: purB (ERIC2_c08220, V9W4U3)
  (2S)-2-[5-amino-1-(5-phospho-beta-D-ribosyl)imidazole-4-carboxamido]succinate = 5-amino-1-(5-phospho-beta-D-ribosyl)imidazole-4-carboxamide + fumarate [RHEA:23920]
  N(6)-(1,2-dicarboxyethyl)-AMP = fumarate + AMP [RHEA:16853]
